Regulon: Zpz_sc02060.1.g00120.1.am.mk targets (part 1 of 2)
Species: Zoysia pacifica
Database: PlantRegMap

Genes with the motif in their promoter (881):
Zpz_sc03124.1.g00020.1.am.mk, Zpz_sc02984.1.g00070.1.am.mk, Zpz_sc04221.1.g00020.1.sm.mkhc, Zpz_sc00706.1.g00130.1.sm.mkhc, Zpz_sc03041.1.g00020.1.sm.mkhc, Zpz_sc01467.1.g00070.1.am.mk, Zpz_sc01605.1.g00030.1.sm.mk, Zpz_sc01162.1.g00030.1.am.mk, Zpz_sc02763.1.g00030.1.sm.mkhc, Zpz_sc00540.1.g00050.1.sm.mk, Zpz_sc00632.1.g00320.1.sm.mk, Zpz_sc00839.1.g00050.1.am.mkhc, Zpz_sc03047.1.g00010.1.sm.mk, Zpz_sc04379.1.g00020.1.am.mk, Zpz_sc02573.1.g00050.1.sm.mk, Zpz_sc00553.1.g00020.1.sm.mkhc, Zpz_sc01246.1.g00070.1.am.mk, Zpz_sc03878.1.g00010.1.am.mkhc, Zpz_sc11255.1.g00010.1.am.mk, Zpz_sc00769.1.g00110.1.am.mk, Zpz_sc01242.1.g00050.1.sm.mk, Zpz_sc00117.1.g00530.1.sm.mk, Zpz_sc00291.1.g00280.1.sm.mk, Zpz_sc00091.1.g00260.1.sm.mk, Zpz_sc00667.1.g00130.1.am.mk,
Zpz_sc02188.1.g00040.1.am.mk, Zpz_sc00104.1.g00320.1.am.mk, Zpz_sc00250.1.g00170.1.sm.mk, Zpz_sc01900.1.g00200.1.sm.mk, Zpz_sc02156.1.g00020.1.am.mkhc, Zpz_sc00821.1.g00060.1.am.mkhc, Zpz_sc01084.1.g00070.1.am.mk, Zpz_sc00236.1.g00150.1.am.mk, Zpz_sc00117.1.g00560.1.sm.mkhc, Zpz_sc00638.1.g00150.1.sm.mk, Zpz_sc07625.1.g00010.1.sm.mk, Zpz_sc00429.1.g00220.1.am.mk, Zpz_sc02204.1.g00080.1.am.mk, Zpz_sc01081.1.g00060.1.sm.mk, Zpz_sc05297.1.g00020.1.am.mk, Zpz_sc00403.1.g00430.1.sm.mkhc, Zpz_sc00403.1.g00240.1.am.mk, Zpz_sc00026.1.g00130.1.am.mk, Zpz_sc04772.1.g00020.1.am.mkhc, Zpz_sc06363.1.g00010.1.am.mk, Zpz_sc00812.1.g00220.1.sm.mk, Zpz_sc00069.1.g00750.1.sm.mkhc, Zpz_sc00206.1.g00320.1.am.mkhc, Zpz_sc00740.1.g00180.1.sm.mk, Zpz_sc01547.1.g00070.1.sm.mkhc,
Zpz_sc00264.1.g00200.1.am.mk, Zpz_sc01296.1.g00060.1.sm.mkhc, Zpz_sc04936.1.g00010.1.am.mkhc, Zpz_sc01225.1.g00060.1.am.mk, Zpz_sc00587.1.g00140.1.am.mk, Zpz_sc01712.1.g00100.1.am.mk, Zpz_sc00036.1.g00260.1.am.mk, Zpz_sc04540.1.g00010.1.am.mkhc, Zpz_sc02569.1.g00070.1.sm.mkhc, Zpz_sc00513.1.g00040.1.sm.mk, Zpz_sc00856.1.g00160.1.sm.mk, Zpz_sc00032.1.g00290.1.sm.mkhc, Zpz_sc00310.1.g00270.1.sm.mk, Zpz_sc01663.1.g00180.1.sm.mk, Zpz_sc00017.1.g01110.1.sm.mkhc, Zpz_sc02218.1.g00100.1.sm.mkhc, Zpz_sc00322.1.g00070.1.sm.mk, Zpz_sc00615.1.g00130.1.am.mk, Zpz_sc00012.1.g00290.1.am.mk, Zpz_sc00584.1.g00140.1.sm.mkhc, Zpz_sc01720.1.g00040.1.sm.mk, Zpz_sc00076.1.g00080.1.am.mk, Zpz_sc01478.1.g00160.1.sm.mk, Zpz_sc03050.1.g00060.1.sm.mkhc, Zpz_sc00539.1.g00350.1.am.mkhc,
Zpz_sc04503.1.g00030.1.am.mk, Zpz_sc00081.1.g00200.1.am.mk, Zpz_sc00778.1.g00180.1.am.mk, Zpz_sc05917.1.g00010.1.am.mk, Zpz_sc02755.1.g00020.1.am.mk, Zpz_sc00493.1.g00080.1.am.mk, Zpz_sc02312.1.g00050.1.am.mk, Zpz_sc03865.1.g00060.1.am.mk, Zpz_sc04878.1.g00020.1.am.mkhc, Zpz_sc03241.1.g00060.1.sm.mkhc, Zpz_sc00022.1.g00060.1.sm.mk, Zpz_sc00586.1.g00040.1.sm.mk, Zpz_sc02001.1.g00010.1.am.mk, Zpz_sc05553.1.g00010.1.am.mk, Zpz_sc01443.1.g00070.1.am.mk, Zpz_sc00288.1.g00190.1.sm.mk, Zpz_sc00284.1.g00330.1.sm.mk, Zpz_sc00149.1.g00610.1.sm.mk, Zpz_sc00969.1.g00060.1.sm.mk, Zpz_sc01828.1.g00060.1.sm.mkhc, Zpz_sc00002.1.g00700.1.am.mk, Zpz_sc00296.1.g00120.1.am.mk, Zpz_sc02057.1.g00090.1.sm.mkhc, Zpz_sc05492.1.g00020.1.am.mk, Zpz_sc00429.1.g00310.1.sm.mk,
Zpz_sc00165.1.g00290.1.am.mk, Zpz_sc00497.1.g00100.1.am.mk, Zpz_sc03594.1.g00020.1.sm.mkhc, Zpz_sc02262.1.g00020.1.sm.mkhc, Zpz_sc01827.1.g00090.1.sm.mkhc, Zpz_sc00887.1.g00200.1.sm.mkhc, Zpz_sc02127.1.g00070.1.sm.mkhc, Zpz_sc02479.1.g00100.1.sm.mkhc, Zpz_sc01154.1.g00160.1.am.mk, Zpz_sc02309.1.g00090.1.sm.mk, Zpz_sc04566.1.g00020.1.am.mk, Zpz_sc00288.1.g00180.1.sm.mk, Zpz_sc00459.1.g00370.1.am.mkhc, Zpz_sc04354.1.g00010.1.am.mk, Zpz_sc01301.1.g00050.1.sm.mk, Zpz_sc00274.1.g00400.1.sm.mk, Zpz_sc00248.1.g00030.1.es.mkhc, Zpz_sc02016.1.g00020.1.sm.mkhc, Zpz_sc00053.1.g00590.1.sm.mkhc, Zpz_sc00439.1.g00190.1.am.mk, Zpz_sc00056.1.g00130.1.am.mk, Zpz_sc01088.1.g00200.1.sm.mk, Zpz_sc01238.1.g00060.1.sm.mkhc, Zpz_sc03135.1.g00090.1.sm.mkhc, Zpz_sc01528.1.g00040.1.sm.mkhc,
Zpz_sc01036.1.g00050.1.sm.mkhc, Zpz_sc00243.1.g00040.1.sm.mk, Zpz_sc00103.1.g00040.1.am.mkhc, Zpz_sc02259.1.g00080.1.sm.mkhc, Zpz_sc01120.1.g00110.1.am.mk, Zpz_sc00903.1.g00180.1.sm.mk, Zpz_sc05925.1.g00010.1.am.mkhc, Zpz_sc00231.1.g00040.1.am.mk, Zpz_sc00001.1.g02030.1.sm.mk, Zpz_sc00916.1.g00090.1.sm.mkhc, Zpz_sc01315.1.g00020.1.sm.mkhc, Zpz_sc02430.1.g00080.1.am.mk, Zpz_sc02155.1.g00050.1.sm.mk, Zpz_sc03206.1.g00010.1.am.mkhc, Zpz_sc01112.1.g00030.1.am.mk, Zpz_sc01387.1.g00210.1.am.mk, Zpz_sc00072.1.g00450.1.sm.mkhc, Zpz_sc03129.1.g00030.1.am.mk, Zpz_sc02498.1.g00020.1.am.mk, Zpz_sc01599.1.g00040.1.am.mk, Zpz_sc04407.1.g00010.1.am.mk, Zpz_sc00914.1.g00020.1.am.mk, Zpz_sc05847.1.g00010.1.sm.mkhc, Zpz_sc00512.1.g00100.1.am.mk, Zpz_sc00965.1.g00020.1.sm.mkhc,
Zpz_sc00479.1.g00030.1.am.mk, Zpz_sc01440.1.g00040.1.sm.mkhc, Zpz_sc00451.1.g00160.1.sm.mkhc, Zpz_sc01443.1.g00120.1.sm.mk, Zpz_sc00373.1.g00330.1.sm.mk, Zpz_sc07650.1.g00010.1.am.mk, Zpz_sc02869.1.g00040.1.am.mk, Zpz_sc02075.1.g00170.1.sm.mkhc, Zpz_sc02484.1.g00030.1.sm.mk, Zpz_sc01421.1.g00120.1.sm.mkhc, Zpz_sc01001.1.g00030.1.sm.mkhc, Zpz_sc00917.1.g00050.1.sm.mk, Zpz_sc01864.1.g00040.1.sm.mkhc, Zpz_sc03536.1.g00050.1.am.mk, Zpz_sc01935.1.g00110.1.sm.mk, Zpz_sc04016.1.g00020.1.sm.mk, Zpz_sc02763.1.g00040.1.sm.mk, Zpz_sc01654.1.g00040.1.am.mk, Zpz_sc00172.1.g00480.1.sm.mkhc, Zpz_sc00891.1.g00040.1.sm.mkhc, Zpz_sc02717.1.g00020.1.sm.mkhc, Zpz_sc03189.1.g00010.1.sm.mk, Zpz_sc02136.1.g00010.1.sm.mk, Zpz_sc00059.1.g00040.1.sm.mk, Zpz_sc02013.1.g00010.1.sm.mkhc,
Zpz_sc00899.1.g00150.1.sm.mkhc, Zpz_sc00543.1.g00050.1.sm.mkhc, Zpz_sc02424.1.g00060.1.am.mk, Zpz_sc00632.1.g00310.1.sm.mk, Zpz_sc01218.1.g00260.1.am.mk, Zpz_sc04878.1.g00010.1.am.mk, Zpz_sc01467.1.g00020.1.sm.mk, Zpz_sc04657.1.g00010.1.am.mk, Zpz_sc03970.1.g00040.1.am.mk, Zpz_sc02386.1.g00060.1.sm.mk, Zpz_sc02388.1.g00010.1.sm.mkhc, Zpz_sc00615.1.g00150.1.am.mkhc, Zpz_sc00374.1.g00270.1.sm.mkhc, Zpz_sc00888.1.g00140.1.am.mkhc, Zpz_sc01444.1.g00070.1.am.mkhc, Zpz_sc00648.1.g00150.1.am.mk, Zpz_sc03927.1.g00040.1.sm.mkhc, Zpz_sc01744.1.g00070.1.am.mk, Zpz_sc02474.1.g00010.1.am.mk, Zpz_sc01115.1.g00290.1.sm.mkhc, Zpz_sc02872.1.g00010.1.sm.mkhc, Zpz_sc00053.1.g00620.1.am.mk, Zpz_sc02665.1.g00080.1.am.mk, Zpz_sc00483.1.g00370.1.es.mkhc, Zpz_sc00007.1.g00450.1.sm.mkhc,
Zpz_sc00107.1.g00240.1.sm.mk, Zpz_sc01513.1.g00070.1.am.mk, Zpz_sc00137.1.g00340.1.sm.mk, Zpz_sc01218.1.g00250.1.es.mkhc, Zpz_sc00725.1.g00260.1.am.mk, Zpz_sc02257.1.g00070.1.am.mk, Zpz_sc00578.1.g00270.1.sm.mkhc, Zpz_sc00029.1.g01040.1.am.mk, Zpz_sc01276.1.g00020.1.am.mk, Zpz_sc02694.1.g00020.1.sm.mkhc, Zpz_sc00357.1.g00060.1.am.mk, Zpz_sc02717.1.g00060.1.am.mk, Zpz_sc00139.1.g00180.1.am.mk, Zpz_sc00213.1.g00340.1.sm.mk, Zpz_sc00097.1.g00450.1.sm.mkhc, Zpz_sc00021.1.g00120.1.am.mk, Zpz_sc03676.1.g00060.1.sm.mk, Zpz_sc00338.1.g00390.1.sm.mk, Zpz_sc03705.1.g00060.1.sm.mk, Zpz_sc01257.1.g00150.1.am.mk, Zpz_sc00648.1.g00160.1.am.mk, Zpz_sc01900.1.g00190.1.sm.mkhc, Zpz_sc00288.1.g00210.1.am.mk, Zpz_sc00279.1.g00290.1.sm.mk, Zpz_sc04247.1.g00030.1.sm.mk,
Zpz_sc03509.1.g00020.1.am.mk, Zpz_sc02045.1.g00140.1.am.mk, Zpz_sc01916.1.g00130.1.sm.mk, Zpz_sc00335.1.g00080.1.am.mk, Zpz_sc00690.1.g00210.1.sm.mk, Zpz_sc01185.1.g00020.1.am.mkhc, Zpz_sc02228.1.g00030.1.sm.mkhc, Zpz_sc00141.1.g00140.1.sm.mkhc, Zpz_sc00700.1.g00170.1.am.mk, Zpz_sc01453.1.g00080.1.am.mk, Zpz_sc00157.1.g00510.1.am.mk, Zpz_sc02285.1.g00110.1.sm.mkhc, Zpz_sc01014.1.g00050.1.sm.mkhc, Zpz_sc02668.1.g00040.1.am.mk, Zpz_sc02155.1.g00040.1.sm.mkhc, Zpz_sc00248.1.g00080.1.sm.mkhc, Zpz_sc00670.1.g00010.1.sm.mkhc, Zpz_sc00405.1.g00130.1.am.mkhc, Zpz_sc00121.1.g00520.1.sm.mk, Zpz_sc00227.1.g00240.1.sm.mkhc, Zpz_sc05151.1.g00010.1.am.mk, Zpz_sc00794.1.g00290.1.am.mk, Zpz_sc00003.1.g00860.1.sm.mk, Zpz_sc01414.1.g00070.1.am.mk, Zpz_sc02146.1.g00110.1.sm.mkhc,
Zpz_sc02869.1.g00030.1.am.mkhc, Zpz_sc01113.1.g00170.1.sm.mkhc, Zpz_sc02244.1.g00070.1.sm.mkhc, Zpz_sc02591.1.g00070.1.sm.mk, Zpz_sc06068.1.g00010.1.am.mk, Zpz_sc00868.1.g00230.1.sm.mkhc, Zpz_sc00246.1.g00210.1.am.mk, Zpz_sc00004.1.g00420.1.sm.mk, Zpz_sc04365.1.g00020.1.sm.mk, Zpz_sc00531.1.g00070.1.am.mk, Zpz_sc01228.1.g00110.1.sm.mkhc, Zpz_sc03767.1.g00030.1.sm.mk, Zpz_sc00117.1.g00220.1.sm.mkhc, Zpz_sc00183.1.g00170.1.am.mk, Zpz_sc00072.1.g00330.1.sm.mk, Zpz_sc00459.1.g00120.1.es.mkhc, Zpz_sc00252.1.g00130.1.am.mkhc, Zpz_sc00412.1.g00420.1.sm.mkhc, Zpz_sc01720.1.g00030.1.sm.mkhc, Zpz_sc00996.1.g00120.1.sm.mk, Zpz_sc01899.1.g00050.1.sm.mk, Zpz_sc00310.1.g00360.1.sm.mkhc, Zpz_sc00069.1.g00020.1.am.mkhc, Zpz_sc01779.1.g00010.1.am.mk, Zpz_sc01672.1.g00020.1.am.mk,
Zpz_sc00757.1.g00030.1.sm.mk, Zpz_sc01466.1.g00080.1.sm.mkhc, Zpz_sc03789.1.g00020.1.sm.mk, Zpz_sc05013.1.g00020.1.am.mk, Zpz_sc00001.1.g03340.1.sm.mkhc, Zpz_sc01468.1.g00010.1.am.mk, Zpz_sc01093.1.g00090.1.am.mk, Zpz_sc00120.1.g00030.1.am.mk, Zpz_sc01229.1.g00070.1.sm.mk, Zpz_sc04405.1.g00010.1.am.mk, Zpz_sc00315.1.g00410.1.sm.mkhc, Zpz_sc00142.1.g00300.1.am.mk, Zpz_sc00227.1.g00230.1.am.mkhc, Zpz_sc00046.1.g00620.1.sm.mk, Zpz_sc01098.1.g00090.1.sm.mkhc, Zpz_sc00145.1.g00160.1.am.mk, Zpz_sc03347.1.g00040.1.am.mk, Zpz_sc01681.1.g00120.1.sm.mkhc, Zpz_sc00445.1.g00270.1.am.mk, Zpz_sc02245.1.g00100.1.sm.mkhc, Zpz_sc00033.1.g00530.1.sm.mkhc, Zpz_sc00165.1.g00390.1.sm.mk, Zpz_sc01314.1.g00070.1.am.mk, Zpz_sc02884.1.g00020.1.am.mk, Zpz_sc02250.1.g00140.1.am.mk,
Zpz_sc00740.1.g00060.1.sm.mkhc, Zpz_sc00073.1.g00360.1.am.mk, Zpz_sc00547.1.g00010.1.am.mkhc, Zpz_sc06155.1.g00020.1.sm.mk, Zpz_sc00619.1.g00040.1.am.mk, Zpz_sc00385.1.g00180.1.sm.mk, Zpz_sc00001.1.g01580.1.am.mk, Zpz_sc02366.1.g00050.1.sm.mk, Zpz_sc01289.1.g00160.1.am.mk, Zpz_sc00322.1.g00130.1.am.mk, Zpz_sc05340.1.g00020.1.sm.mkhc, Zpz_sc00257.1.g00420.1.sm.mk, Zpz_sc05196.1.g00010.1.sm.mkhc, Zpz_sc00013.1.g00710.1.sm.mkhc, Zpz_sc01289.1.g00170.1.sm.mkhc, Zpz_sc06141.1.g00010.1.am.mk, Zpz_sc00407.1.g00180.1.sm.mk, Zpz_sc02843.1.g00050.1.am.mk, Zpz_sc02816.1.g00010.1.am.mk, Zpz_sc02506.1.g00090.1.sm.mk, Zpz_sc00382.1.g00270.1.am.mk, Zpz_sc02303.1.g00050.1.am.mkhc, Zpz_sc01509.1.g00100.1.sm.mk, Zpz_sc00713.1.g00220.1.am.mk, Zpz_sc01337.1.g00080.1.sm.mkhc,
Zpz_sc01663.1.g00110.1.sm.mk, Zpz_sc01775.1.g00050.1.am.mk, Zpz_sc02372.1.g00090.1.sm.mk, Zpz_sc01697.1.g00140.1.am.mk, Zpz_sc00208.1.g00300.1.sm.mkhc, Zpz_sc03585.1.g00070.1.am.mk, Zpz_sc00060.1.g00510.1.sm.mk, Zpz_sc04813.1.g00030.1.am.mk, Zpz_sc08907.1.g00010.1.am.mk, Zpz_sc01047.1.g00010.1.sm.mkhc, Zpz_sc03066.1.g00080.1.sm.mk, Zpz_sc04991.1.g00010.1.am.mk, Zpz_sc01918.1.g00080.1.am.mk, Zpz_sc00407.1.g00050.1.am.mk, Zpz_sc03637.1.g00020.1.sm.mk, Zpz_sc00109.1.g00240.1.am.mk, Zpz_sc01056.1.g00110.1.sm.mkhc, Zpz_sc00086.1.g00360.1.am.mkhc, Zpz_sc00711.1.g00070.1.am.mk, Zpz_sc05126.1.g00020.1.sm.mk, Zpz_sc00740.1.g00190.1.es.mkhc, Zpz_sc00336.1.g00380.1.am.mk, Zpz_sc01815.1.g00100.1.sm.mkhc, Zpz_sc01250.1.g00220.1.sm.mkhc, Zpz_sc00663.1.g00300.1.sm.mk,
Zpz_sc00076.1.g00140.1.sm.mk, Zpz_sc01603.1.g00040.1.sm.mkhc, Zpz_sc00286.1.g00040.1.es.mkhc, Zpz_sc00046.1.g00120.1.am.mk, Zpz_sc00083.1.g00210.1.sm.mkhc, Zpz_sc03270.1.g00030.1.sm.mk, Zpz_sc03857.1.g00030.1.am.mk, Zpz_sc00029.1.g01020.1.sm.mk, Zpz_sc00373.1.g00150.1.am.mk, Zpz_sc00545.1.g00040.1.sm.mk, Zpz_sc02001.1.g00030.1.am.mkhc, Zpz_sc02769.1.g00020.1.sm.mk, Zpz_sc00479.1.g00160.1.am.mk, Zpz_sc00649.1.g00110.1.sm.mk, Zpz_sc00660.1.g00290.1.sm.mkhc, Zpz_sc00322.1.g00330.1.sm.mkhc, Zpz_sc00202.1.g00160.1.am.mk, Zpz_sc00693.1.g00030.1.am.mk, Zpz_sc02851.1.g00090.1.sm.mk, Zpz_sc00019.1.g00310.1.am.mk, Zpz_sc02440.1.g00020.1.am.mk, Zpz_sc06885.1.g00010.1.sm.mk, Zpz_sc01243.1.g00040.1.am.mk, Zpz_sc00577.1.g00060.1.am.mk, Zpz_sc01759.1.g00040.1.sm.mk,
Zpz_sc00249.1.g00030.1.am.mk, Zpz_sc01181.1.g00040.1.sm.mk, Zpz_sc00510.1.g00140.1.sm.mkhc, Zpz_sc00827.1.g00050.1.am.mk, Zpz_sc00807.1.g00150.1.sm.mkhc, Zpz_sc00592.1.g00050.1.sm.mkhc, Zpz_sc00407.1.g00140.1.am.mk, Zpz_sc01146.1.g00170.1.sm.mkhc, Zpz_sc00141.1.g00130.1.sm.mk, Zpz_sc03532.1.g00020.1.am.mk, Zpz_sc00134.1.g00330.1.am.mkhc, Zpz_sc01146.1.g00290.1.sm.mk, Zpz_sc00253.1.g00400.1.es.mkhc, Zpz_sc03156.1.g00010.1.am.mk, Zpz_sc01838.1.g00130.1.sm.mkhc, Zpz_sc00965.1.g00030.1.sm.mkhc, Zpz_sc00050.1.g00080.1.sm.mk, Zpz_sc00002.1.g01320.1.sm.mkhc, Zpz_sc01912.1.g00040.1.sm.mk, Zpz_sc00249.1.g00090.1.am.mk, Zpz_sc00346.1.g00010.1.sm.mk, Zpz_sc01420.1.g00100.1.sm.mk, Zpz_sc01282.1.g00110.1.sm.mk, Zpz_sc00121.1.g00210.1.sm.mk, Zpz_sc00528.1.g00110.1.sm.mkhc,
Zpz_sc03884.1.g00030.1.sm.mkhc, Zpz_sc01862.1.g00070.1.sm.mkhc, Zpz_sc00103.1.g00680.1.am.mk, Zpz_sc02119.1.g00050.1.sm.mkhc, Zpz_sc02132.1.g00020.1.am.mk, Zpz_sc02908.1.g00050.1.am.mk, Zpz_sc04300.1.g00020.1.am.mk, Zpz_sc03081.1.g00040.1.am.mk, Zpz_sc05824.1.g00010.1.sm.mk, Zpz_sc00579.1.g00070.1.am.mk, Zpz_sc01799.1.g00090.1.am.mk, Zpz_sc04071.1.g00030.1.sm.mkhc, Zpz_sc01269.1.g00110.1.am.mk, Zpz_sc00057.1.g00310.1.am.mk, Zpz_sc00388.1.g00210.1.am.mk, Zpz_sc01455.1.g00160.1.sm.mk, Zpz_sc00252.1.g00140.1.am.mk, Zpz_sc00355.1.g00090.1.am.mk, Zpz_sc01864.1.g00090.1.am.mkhc, Zpz_sc03532.1.g00010.1.am.mk, Zpz_sc00714.1.g00240.1.am.mk, Zpz_sc00165.1.g00060.1.am.mkhc, Zpz_sc01375.1.g00090.1.am.mk, Zpz_sc00120.1.g00020.1.am.mk, Zpz_sc03879.1.g00050.1.am.mk,
Zpz_sc01527.1.g00080.1.sm.mk, Zpz_sc00007.1.g00440.1.am.mk, Zpz_sc00585.1.g00360.1.sm.mk, Zpz_sc00115.1.g00280.1.sm.mk, Zpz_sc02386.1.g00070.1.am.mk, Zpz_sc02680.1.g00100.1.am.mkhc, Zpz_sc00275.1.g00290.1.sm.mk, Zpz_sc00144.1.g00250.1.sm.mkhc, Zpz_sc00003.1.g00690.1.am.mk, Zpz_sc01814.1.g00040.1.am.mk, Zpz_sc07785.1.g00010.1.sm.mk, Zpz_sc00585.1.g00240.1.sm.mk, Zpz_sc01450.1.g00040.1.am.mk, Zpz_sc00028.1.g00230.1.am.mk, Zpz_sc00779.1.g00270.1.am.mk, Zpz_sc06361.1.g00010.1.am.mk, Zpz_sc00241.1.g00160.1.sm.mkhc, Zpz_sc00576.1.g00060.1.sm.mkhc, Zpz_sc00235.1.g00340.1.sm.mkhc, Zpz_sc00850.1.g00110.1.sm.mk, Zpz_sc01387.1.g00220.1.am.mk, Zpz_sc00995.1.g00240.1.am.mk, Zpz_sc01634.1.g00040.1.sm.mkhc, Zpz_sc03970.1.g00030.1.sm.mk, Zpz_sc00162.1.g00110.1.am.mk
